# Chromatin organisation > histone chaperone activities > histone chaperone (ASF1)

Organism: Manihot esculenta
Source: MapMan bin assignment (MapMan store resource 540)

Genes assigned to this bin (2):
- LOC110608664 (histone chaperone ASF1B)
- LOC110617296 (probable histone chaperone ASF1A)

Identifier: 12.2.4
Parent bin: Chromatin organisation > histone chaperone activities
